A KEGG organism pathway
Organism: Malus sylvestris (European crab apple) (Eukaryotes > Plants > Eudicots > Rose family)
Genes are placed on KEGG's reference pathway by orthology. The organism may not use every step.

Reactions
L-Aspartate => 4-Phospho-L-aspartate. ATP + L-Aspartate <=> ADP + 4-Phospho-L-aspartate (R00480, EC 2.7.2.4). Catalysed by aspartate kinase: 126607708, 126611219, 126634542; bifunctional aspartokinase / homoserine dehydrogenase 1: LOC126586724 (126586724), LOC126621502 (126621502).
Sulfate => Adenylyl sulfate. ATP + Sulfate <=> Diphosphate + Adenylyl sulfate (R00529, EC 2.7.7.4). Catalysed by 3'-phosphoadenosine 5'-phosphosulfate synthase: 126596919, 126603143, APS1 (126607238), 126633443.
Pyruvate + L-Aspartate 4-semialdehyde => (2S,4S)-4-Hydroxy-2,3,4,5-tetrahydrodipicolinate. L-Aspartate 4-semialdehyde + Pyruvate <=> (2S,4S)-4-Hydroxy-2,3,4,5-tetrahydrodipicolinate + H2O (R10147, EC 4.3.3.7). Catalysed by 4-hydroxy-tetrahydrodipicolinate synthase: DHDPS2 (126599939).
(2S,4S)-4-Hydroxy-2,3,4,5-tetrahydrodipicolinate => 2,3,4,5-Tetrahydrodipicolinate. 2,3,4,5-Tetrahydrodipicolinate + NAD+ + H2O <=> (2S,4S)-4-Hydroxy-2,3,4,5-tetrahydrodipicolinate + NADH + H+ (R04198, EC 1.17.1.8). Catalysed by 4-hydroxy-tetrahydrodipicolinate reductase: LOC126603783 (126603783).
(2S,4S)-4-Hydroxy-2,3,4,5-tetrahydrodipicolinate => 2,3,4,5-Tetrahydrodipicolinate. 2,3,4,5-Tetrahydrodipicolinate + NADP+ + H2O <=> (2S,4S)-4-Hydroxy-2,3,4,5-tetrahydrodipicolinate + NADPH + H+ (R04199, EC 1.17.1.8). Catalysed by 4-hydroxy-tetrahydrodipicolinate reductase: LOC126603783.

Other genes on the map
126597081: uncharacterized protein LOC126597081 [K00133; EC 1.2.1.11]
126608746: uncharacterized protein LOC126608746 [K00133; EC 1.2.1.11]

Name of this pathway: Monobactam biosynthesis - Malus sylvestris (European crab apple)
KEGG pathway msyl00261
Class: Metabolism > Biosynthesis of other secondary metabolites
